Histidine metabolism in Amantichitinum ursilacus IGB 41
Subsystem of EMBL GEMs Amantichitinum ursilacus IGB 41, a genome-scale metabolic model of Amantichitinum ursilacus IGB 41. It holds 11 reactions and 13 genes.
The model file names no subsystems; reactions are grouped by the subsystem or pathway that their identifiers have in BiGG, VMH, KEGG or MetaCyc, so a group may be only a fragment of its pathway.

1. Allantoate amidinohydrolase  reversible, EC 3.5.3.4
   Allantoate + H2O <-> (-)-Ureidoglycolate + Urea  (cytosol)
   Genes: WP_053938694.1

2. Phosphoribosylpyrophosphate synthetase, EC 2.7.6.1
   ATP + Alpha-D-Ribose 5-phosphate <-> AMP + H+ + 5-Phospho-alpha-D-ribose 1-diphosphate  (cytosol)
   Genes: WP_053939703.1

3. ATP phosphoribosyltransferase, EC 2.4.2.17
   ATP + 5-Phospho-alpha-D-ribose 1-diphosphate -> Diphosphate + 1-(5-Phosphoribosyl)-ATP  (cytosol)
   Genes: WP_053936709.1

4. Phosphoribosyl-ATP pyrophosphatase, EC 3.6.1.31
   H2O + 1-(5-Phosphoribosyl)-ATP -> H+ + Diphosphate + 1-(5-Phosphoribosyl)-AMP  (cytosol)
   Genes: WP_053936702.1

5. Phosphoribosyl-AMP cyclohydrolase, EC 3.5.4.19
   H2O + 1-(5-Phosphoribosyl)-AMP -> 1-(5-Phosphoribosyl)-5-[(5-phosphoribosylamino)methylideneamino]imidazole-4-carboxamide  (cytosol)
   Genes: WP_053936703.1

6. 1-(5-phosphoribosyl)-5-[(5-phosphoribosylamino)methylideneamino)imidazole-4-carboxamide isomerase, EC 5.3.1.16
   1-(5-Phosphoribosyl)-5-[(5-phosphoribosylamino)methylideneamino]imidazole-4-carboxamide <-> 5-[(5-phospho-1-deoxyribulos-1-ylamino)methylideneamino]-1-(5-phosphoribosyl)imidazole-4-carboxamide  (cytosol)
   Genes: WP_053936705.1

7. Imidazole-glycerol-3-phosphate synthase, EC 4.1.3.-
   L-Glutamine + 5-[(5-phospho-1-deoxyribulos-1-ylamino)methylideneamino]-1-(5-phosphoribosyl)imidazole-4-carboxamide -> 5-Amino-1-(5-Phospho-D-ribosyl)imidazole-4-carboxamide + D-erythro-1-(Imidazol-4-yl)glycerol 3-phosphate + L-Glutamate + H+  (cytosol)
   Genes: WP_053936704.1 and WP_053936706.1

8. Imidazoleglycerol-phosphate dehydratase, EC 4.2.1.19
   D-erythro-1-(Imidazol-4-yl)glycerol 3-phosphate -> H2O + 3-(Imidazol-4-yl)-2-oxopropyl phosphate  (cytosol)
   Genes: WP_053936707.1

9. Histidinol-phosphate transaminase, EC 2.6.1.9
   L-Glutamate + 3-(Imidazol-4-yl)-2-oxopropyl phosphate -> 2-Oxoglutarate + L-Histidinol phosphate  (cytosol)
   Genes: WP_053939844.1

10. Histidinol-phosphatase, EC 3.1.3.15
   H2O + L-Histidinol phosphate -> L-Histidinol + Phosphate  (cytosol)
   Genes: WP_053937016.1 or WP_053939551.1

11. Histidinol dehydrogenase, EC 1.1.1.23
   H2O + L-Histidinol + 2 NAD+ -> 3 H+ + L-Histidine + 2 NADH  (cytosol)
   Genes: WP_053936708.1

Genes: WP_053938694.1, WP_053936709.1, WP_053936708.1, WP_053937016.1, WP_053939551.1, WP_053939844.1, WP_053936704.1, WP_053936706.1, WP_053936707.1, WP_053936703.1, WP_053936702.1, WP_053936705.1, WP_053939703.1